# Citrate cycle (TCA cycle) - Microbacterium rhizosphaerae
KEGG pathway mrg00020
Organism: Microbacterium rhizosphaerae (Prokaryotes > Bacteria > Actinomycetota > Microbacterium)
Derived from the reference map by orthology, which does not show that the pathway is active here.
Class: Metabolism > Carbohydrate metabolism

The citrate cycle (TCA cycle, Krebs cycle) is an important aerobic pathway for the final steps of the oxidation of carbohydrates and fatty acids. The cycle starts with acetyl-CoA, the activated form of acetate, derived from glycolysis and pyruvate oxidation for carbohydrates and from beta oxidation of fatty acids. The two-carbon acetyl group in acetyl-CoA is transferred to the four-carbon compound of oxaloacetate to form the six-carbon compound of citrate. In a series of reactions two carbons in citrate are oxidized to CO2 and the reaction pathway supplies NADH for use in the oxidative phosphorylation and other metabolic processes. The pathway also supplies important precursor metabolites including 2-oxoglutarate. At the end of the cycle the remaining four-carbon part is transformed back to oxaloacetate. According to the genome sequence data, many organisms seem to lack genes for the full cycle, but contain genes for specific segments.

Citrate cycle (TCA cycle, Krebs cycle) (module M00009, complete in this genome):
1) Acetyl-CoA + Oxaloacetate <=> Citrate. Citrate + CoA <=> Acetyl-CoA + H2O + Oxaloacetate (R00351, EC 2.3.3.1, 2.3.3.5). Catalysed by citrate synthase: SM116_03065, SM116_03070, SM116_11800; 2-methylcitrate synthase: SM116_03400.
2) Citrate <=> Isocitrate. Citrate <=> cis-Aconitate + H2O (R01325, EC 4.2.1.3). Catalysed by aconitate hydratase A / 2-methylisocitrate dehydratase: acnA (SM116_09320). Then: Isocitrate <=> cis-Aconitate + H2O (R01900, EC 4.2.1.3). Catalysed by aconitate hydratase A / 2-methylisocitrate dehydratase: acnA. Alternatively: Citrate <=> Isocitrate (R01324, EC 4.2.1.3). Catalysed by aconitate hydratase A / 2-methylisocitrate dehydratase: acnA.
3) Isocitrate => 2-Oxoglutarate. Isocitrate + NADP+ <=> Oxalosuccinate + NADPH + H+ (R01899, EC 1.1.1.42). Catalysed by isocitrate dehydrogenase: SM116_05000. Then: Oxalosuccinate <=> 2-Oxoglutarate + CO2 (R00268, EC 1.1.1.42). Catalysed by isocitrate dehydrogenase: SM116_05000. Alternatively: Isocitrate + NADP+ <=> 2-Oxoglutarate + CO2 + NADPH + H+ (R00267, EC 1.1.1.42). Catalysed by isocitrate dehydrogenase: SM116_05000.
4) 2-Oxoglutarate + Enzyme N6-(lipoyl)lysine => [Dihydrolipoyllysine-residue succinyltransferase] S-succinyldihydrolipoyllysine. 2-Oxoglutarate + Thiamin diphosphate <=> 3-Carboxy-1-hydroxypropyl-ThPP + CO2 (R00621, EC 1.2.4.2). Catalysed by multifunctional 2-oxoglutarate metabolism enzyme: SM116_06200. Then: 3-Carboxy-1-hydroxypropyl-ThPP + Enzyme N6-(lipoyl)lysine <=> [Dihydrolipoyllysine-residue succinyltransferase] S-succinyldihydrolipoyllysine + Thiamin diphosphate (R03316, EC 1.2.4.2). Catalysed by multifunctional 2-oxoglutarate metabolism enzyme: SM116_06200. Alternatively: 2-Oxoglutarate + Enzyme N6-(lipoyl)lysine <=> [Dihydrolipoyllysine-residue succinyltransferase] S-succinyldihydrolipoyllysine + CO2 (R01700, EC 1.2.4.2). Catalysed by multifunctional 2-oxoglutarate metabolism enzyme: SM116_06200.
5) [Dihydrolipoyllysine-residue succinyltransferase] S-succinyldihydrolipoyllysine <=> Succinyl-CoA + Enzyme N6-(dihydrolipoyl)lysine. Succinyl-CoA + Enzyme N6-(dihydrolipoyl)lysine <=> CoA + [Dihydrolipoyllysine-residue succinyltransferase] S-succinyldihydrolipoyllysine (R02570, EC 2.3.1.61). Catalysed by multifunctional 2-oxoglutarate metabolism enzyme: SM116_06200.
6) Enzyme N6-(dihydrolipoyl)lysine <=> Enzyme N6-(lipoyl)lysine. Enzyme N6-(dihydrolipoyl)lysine + NAD+ <=> Enzyme N6-(lipoyl)lysine + NADH + H+ (R07618, EC 1.8.1.4). Catalysed by dihydrolipoyl dehydrogenase: lpdA (SM116_07710), lpdA (SM116_09225).
7) Succinyl-CoA <=> Succinate. ATP + Succinate + CoA <=> ADP + Orthophosphate + Succinyl-CoA (R00405, EC 6.2.1.5). Catalysed by succinyl-CoA synthetase alpha subunit: sucD (SM116_04920); succinyl-CoA synthetase beta subunit: sucC (SM116_04915).
8) Succinate <=> Fumarate. Quinone + Succinate <=> Hydroquinone + Fumarate (R02164, EC 1.3.5.1). Catalysed by succinate dehydrogenase flavoprotein subunit: sdhA (SM116_05560); succinate dehydrogenase iron-sulfur subunit: SM116_05555; succinate dehydrogenase cytochrome b subunit: sdhC (SM116_05570); succinate dehydrogenase membrane anchor subunit: SM116_05565.
9) Fumarate <=> (S)-Malate. (S)-Malate <=> Fumarate + H2O (R01082, EC 4.2.1.2). Catalysed by fumarate hydratase, class II: SM116_12200.
10) (S)-Malate => Oxaloacetate. (S)-Malate + NAD+ <=> Oxaloacetate + NADH + H+ (R00342, EC 1.1.1.37). Catalysed by malate dehydrogenase: SM116_00595. Alternatively: (S)-Malate + Quinone <=> Oxaloacetate + Hydroquinone (R00361, EC 1.1.5.4). Catalysed by malate dehydrogenase (quinone): mqo (SM116_14195).

Pyruvate oxidation, pyruvate => acetyl-CoA (module M00307, complete in this genome):
1) Pyruvate + Thiamin diphosphate => 2-(alpha-Hydroxyethyl)thiamine diphosphate. Pyruvate + Thiamin diphosphate <=> 2-(alpha-Hydroxyethyl)thiamine diphosphate + CO2 (R00014, EC 1.2.4.1). Catalysed by pyruvate dehydrogenase E1 component subunit alpha: pdhA (SM116_10900); pyruvate dehydrogenase E1 component subunit beta: SM116_10905; pyruvate dehydrogenase E1 component: aceE (SM116_09135), aceE (SM116_13800).
2) 2-(alpha-Hydroxyethyl)thiamine diphosphate + Enzyme N6-(lipoyl)lysine <=> [Dihydrolipoyllysine-residue acetyltransferase] S-acetyldihydrolipoyllysine + Thiamin diphosphate (R03270, EC 1.2.4.1). Catalysed by pyruvate dehydrogenase E1 component subunit alpha: pdhA; pyruvate dehydrogenase E1 component subunit beta: SM116_10905; pyruvate dehydrogenase E1 component: aceE.
3) [Dihydrolipoyllysine-residue acetyltransferase] S-acetyldihydrolipoyllysine <=> Acetyl-CoA + Enzyme N6-(dihydrolipoyl)lysine. Acetyl-CoA + Enzyme N6-(dihydrolipoyl)lysine <=> CoA + [Dihydrolipoyllysine-residue acetyltransferase] S-acetyldihydrolipoyllysine (R02569, EC 2.3.1.12). Catalysed by pyruvate dehydrogenase E2 component (dihydrolipoyllysine-residue acetyltransferase): sucB (SM116_09220), SM116_10910.
* Alternative to steps 1-3: Pyruvate => Acetyl-CoA. Pyruvate + CoA + NAD+ <=> Acetyl-CoA + CO2 + NADH + H+ (R00209, EC 1.2.1.104). Catalysed by pyruvate dehydrogenase E1 component subunit alpha: pdhA; pyruvate dehydrogenase E1 component subunit beta: SM116_10905; pyruvate dehydrogenase E1 component: aceE; dihydrolipoyl dehydrogenase: lpdA; pyruvate dehydrogenase E2 component (dihydrolipoyllysine-residue acetyltransferase): sucB, SM116_10910.
4) Enzyme N6-(dihydrolipoyl)lysine <=> Enzyme N6-(lipoyl)lysine. Reaction R07618 (lpdA), as in step 6 of module M00009.

Further reactions:
* Oxaloacetate => Phosphoenolpyruvate. GTP + Oxaloacetate <=> GDP + Phosphoenolpyruvate + CO2 (R00431, EC 4.1.1.32). Catalysed by phosphoenolpyruvate carboxykinase (GTP): SM116_05455.
* Oxaloacetate => Phosphoenolpyruvate. ITP + Oxaloacetate <=> IDP + Phosphoenolpyruvate + CO2 (R00726, EC 4.1.1.32). Catalysed by phosphoenolpyruvate carboxykinase (GTP): SM116_05455.
* Pyruvate => Oxaloacetate. ATP + Pyruvate + HCO3- <=> ADP + Orthophosphate + Oxaloacetate (R00344, EC 6.4.1.1). Catalysed by pyruvate carboxylase: SM116_07745.

Modules complete in this genome:
* Citrate cycle, first carbon oxidation, oxaloacetate => 2-oxoglutarate (M00010)
* Citrate cycle, second carbon oxidation, 2-oxoglutarate => oxaloacetate (M00011)
* Gluconeogenesis, oxaloacetate => fructose-6P (M00003)
* Citrate cycle (TCA cycle, Krebs cycle) (M00009)
* Pyruvate oxidation, pyruvate => acetyl-CoA (M00307)
* Methylcitrate cycle (M00982)
